# Terpenoid backbone biosynthesis - Bosea vaviloviae
KEGG pathway bvv00900
Organism: Bosea vaviloviae (Prokaryotes > Bacteria > Alphaproteobacteria > Allobosea)
Derived from the reference map by orthology, which does not show that the pathway is active here.
Class: Metabolism > Metabolism of terpenoids and polyketides

C5 isoprenoid biosynthesis, non-mevalonate pathway (module M00096, partly present):
Step 1: D-Glyceraldehyde 3-phosphate + Pyruvate <=> 1-Deoxy-D-xylulose 5-phosphate. Pyruvate + D-Glyceraldehyde 3-phosphate <=> 1-Deoxy-D-xylulose 5-phosphate + CO2 (R05636, EC 2.2.1.7). Catalysed by 1-deoxy-D-xylulose-5-phosphate synthase: BHK69_11885.
Step 2: 1-Deoxy-D-xylulose 5-phosphate => 2-C-Methyl-D-erythritol 4-phosphate. 2-C-Methyl-D-erythritol 4-phosphate + NADP+ <=> 1-Deoxy-D-xylulose 5-phosphate + NADPH + H+ (R05688, EC 1.1.1.267). Catalysed by 1-deoxy-D-xylulose-5-phosphate reductoisomerase: BHK69_20220.
Step 3: 2-C-Methyl-D-erythritol 4-phosphate => 4-(Cytidine 5'-diphospho)-2-C-methyl-D-erythritol. 2-C-Methyl-D-erythritol 4-phosphate + CTP <=> 4-(Cytidine 5'-diphospho)-2-C-methyl-D-erythritol + Diphosphate (R05633, EC 2.7.7.60). Catalysed by 2-C-methyl-D-erythritol 4-phosphate cytidylyltransferase / 2-C-methyl-D-erythritol 2,4-cyclodiphosphate synthase: ispDF (BHK69_19520).
Step 4: 4-(Cytidine 5'-diphospho)-2-C-methyl-D-erythritol => 2-Phospho-4-(cytidine 5'-diphospho)-2-C-methyl-D-erythritol. 4-(Cytidine 5'-diphospho)-2-C-methyl-D-erythritol + ATP <=> 2-Phospho-4-(cytidine 5'-diphospho)-2-C-methyl-D-erythritol + ADP (R05634, EC 2.7.1.148). Catalysed by 4-diphosphocytidyl-2-C-methyl-D-erythritol kinase: BHK69_11205.
Step 5: 2-Phospho-4-(cytidine 5'-diphospho)-2-C-methyl-D-erythritol => 2-C-Methyl-D-erythritol 2,4-cyclodiphosphate. 2-Phospho-4-(cytidine 5'-diphospho)-2-C-methyl-D-erythritol <=> 2-C-Methyl-D-erythritol 2,4-cyclodiphosphate + CMP (R05637, EC 4.6.1.12). Catalysed by 2-C-methyl-D-erythritol 4-phosphate cytidylyltransferase / 2-C-methyl-D-erythritol 2,4-cyclodiphosphate synthase: ispDF.
Step 6: 2-C-Methyl-D-erythritol 2,4-cyclodiphosphate => 1-Hydroxy-2-methyl-2-butenyl 4-diphosphate. 2-C-Methyl-D-erythritol 2,4-cyclodiphosphate + 2 Reduced ferredoxin <=> 1-Hydroxy-2-methyl-2-butenyl 4-diphosphate + H2O + 2 Oxidized ferredoxin (R08689, EC 1.17.7.1). Catalysed by (E)-4-hydroxy-3-methylbut-2-enyl-diphosphate synthase: BHK69_03085. Alternatively: 1-Hydroxy-2-methyl-2-butenyl 4-diphosphate + H2O + Oxidized flavodoxin <=> 2-C-Methyl-D-erythritol 2,4-cyclodiphosphate + Reduced flavodoxin (R10859, EC 1.17.7.3). Catalysed by (E)-4-hydroxy-3-methylbut-2-enyl-diphosphate synthase: BHK69_03085.
Step 7: 1-Hydroxy-2-methyl-2-butenyl 4-diphosphate => Isopentenyl diphosphate. 1-Hydroxy-2-methyl-2-butenyl 4-diphosphate + 2 Reduced ferredoxin + 2 H+ <=> Isopentenyl diphosphate + 2 Oxidized ferredoxin + H2O (R05884, EC 1.17.7.4). Catalysed by 4-hydroxy-3-methylbut-2-en-1-yl diphosphate reductase: BHK69_10940.
Step 8: Isopentenyl diphosphate <=> Dimethylallyl diphosphate. Reaction R01123. No gene is listed for this step.

C10-C20 isoprenoid biosynthesis, bacteria (module M00364, partly present):
Step 1: Dimethylallyl diphosphate + Isopentenyl diphosphate => Geranyl diphosphate. Dimethylallyl diphosphate + Isopentenyl diphosphate <=> Diphosphate + Geranyl diphosphate (R01658, EC 2.5.1.1). Catalysed by farnesyl diphosphate synthase: BHK69_00770.
Step 2: Geranyl diphosphate + Isopentenyl diphosphate => trans,trans-Farnesyl diphosphate. Geranyl diphosphate + Isopentenyl diphosphate <=> Diphosphate + trans,trans-Farnesyl diphosphate (R02003, EC 2.5.1.10). Catalysed by farnesyl diphosphate synthase: BHK69_00770.
Step 3: trans,trans-Farnesyl diphosphate + Isopentenyl diphosphate => Geranylgeranyl diphosphate. Reaction R02061. No gene is listed for this step.

Further reactions:
  Acetyl-CoA <=> Acetoacetyl-CoA. 2 Acetyl-CoA <=> CoA + Acetoacetyl-CoA (R00238, EC 2.3.1.9). Catalysed by acetyl-CoA C-acetyltransferase: BHK69_00800, BHK69_10665, BHK69_28715, BHK69_29015, BHK69_07420.
  (S)-3-Hydroxy-3-methylglutaryl-CoA => (R)-Mevalonate. (R)-Mevalonate + CoA + 2 NADP+ <=> (S)-3-Hydroxy-3-methylglutaryl-CoA + 2 NADPH + 2 H+ (R02082, EC 1.1.1.34). Catalysed by hydroxymethylglutaryl-CoA reductase (NADPH): BHK69_25795.
  1-Hydroxy-2-methyl-2-butenyl 4-diphosphate => Dimethylallyl diphosphate. Dimethylallyl diphosphate + 2 Oxidized ferredoxin + H2O <=> 1-Hydroxy-2-methyl-2-butenyl 4-diphosphate + 2 Reduced ferredoxin + 2 H+ (R08210, EC 1.17.7.4). Catalysed by 4-hydroxy-3-methylbut-2-en-1-yl diphosphate reductase: BHK69_10940.
  trans,trans-Farnesyl diphosphate => di-trans,poly-cis-Undecaprenyl diphosphate. trans,trans-Farnesyl diphosphate + 8 Isopentenyl diphosphate <=> di-trans,poly-cis-Undecaprenyl diphosphate + 8 Diphosphate (R06447, EC 2.5.1.31). Catalysed by undecaprenyl diphosphate synthase: BHK69_20230.
  trans,trans-Farnesyl diphosphate => all-trans-Octaprenyl diphosphate. trans,trans-Farnesyl diphosphate + 5 Isopentenyl diphosphate <=> all-trans-Octaprenyl diphosphate + 5 Diphosphate (R09248, EC 2.5.1.90). Catalysed by octaprenyl-diphosphate synthase: BHK69_11215.
